MapMan bin: Lipid metabolism > fatty acid biosynthesis > endoplasmic reticulum-localized fatty acid elongase (FAE) system
Species: Oryza sativa Kitaake
Database: MapMan bin assignment (PLAZA 5.0)
Identifier: 5.1.6
Parent bin: Lipid metabolism > fatty acid biosynthesis
Child terms with annotated genes: Lipid metabolism > fatty acid biosynthesis > endoplasmic reticulum-localized fatty acid elongase (FAE) system > fatty acid elongation complex (45); Lipid metabolism > fatty acid biosynthesis > endoplasmic reticulum-localized fatty acid elongase (FAE) system > very long chain fatty acid elongation (1)

Lipid metabolism > fatty acid biosynthesis > endoplasmic reticulum-localized fatty acid elongase (FAE) system > fatty acid elongation complex (45):
OsKitaake01g034500, OsKitaake01g034700, OsKitaake01g034800, OsKitaake01g034900, OsKitaake01g034908, OsKitaake01g035100, OsKitaake01g193700, OsKitaake02g082400, OsKitaake02g232800, OsKitaake02g321900, OsKitaake02g380200, OsKitaake03g048600, OsKitaake03g063300, OsKitaake03g092300, OsKitaake03g109100, OsKitaake03g198900, OsKitaake03g199100, OsKitaake03g199200, OsKitaake03g304600, OsKitaake04g007300, OsKitaake04g007400, OsKitaake04g059000, OsKitaake04g174200, OsKitaake05g267000, OsKitaake05g272500,
OsKitaake06g106200, OsKitaake06g106400, OsKitaake06g106800, OsKitaake06g106900, OsKitaake06g125400, OsKitaake06g125500, OsKitaake06g125600, OsKitaake06g125700, OsKitaake06g125800, OsKitaake06g125900, OsKitaake06g204200, OsKitaake08g141550, OsKitaake09g070700, OsKitaake09g168700, OsKitaake10g029000, OsKitaake10g096800, OsKitaake10g129500, OsKitaake11g118100, OsKitaake11g181600, OsKitaake12g224100

Lipid metabolism > fatty acid biosynthesis > endoplasmic reticulum-localized fatty acid elongase (FAE) system > very long chain fatty acid elongation (1):
OsKitaake04g257300
